A KEGG organism pathway
Organism: Cellulosimicrobium protaetiae (Prokaryotes > Bacteria > Actinomycetota > Cellulosimicrobium)
Genes are placed on KEGG's reference pathway by orthology. The organism may not use every step.

Reaction sequence 1:
(1) Pyruvate => (S)-2-Acetolactate. (S)-2-Acetolactate + CO2 <=> 2 Pyruvate (R00226, EC 2.2.1.6). Catalysed by acetolactate synthase I/II/III large subunit: FIC82_008815; acetolactate synthase I/III small subunit: ilvN (FIC82_008820).
(2) (S)-2-Acetolactate <=> 3-Hydroxy-3-methyl-2-oxobutanoic acid (R05071, EC 1.1.1.86). Catalysed by ketol-acid reductoisomerase: ilvC (FIC82_008825).
(3) 3-Hydroxy-3-methyl-2-oxobutanoic acid <=> (R)-2,3-Dihydroxy-3-methylbutanoate. (R)-2,3-Dihydroxy-3-methylbutanoate + NADP+ <=> 3-Hydroxy-3-methyl-2-oxobutanoic acid + NADPH + H+ (R04440, EC 1.1.1.86). Catalysed by ketol-acid reductoisomerase: ilvC.
* Alternative to steps 2-3: (S)-2-Acetolactate => (R)-2,3-Dihydroxy-3-methylbutanoate. (R)-2,3-Dihydroxy-3-methylbutanoate + NADP+ <=> (S)-2-Acetolactate + NADPH + H+ (R04439, EC 1.1.1.86). Catalysed by ketol-acid reductoisomerase: ilvC.
(4) (R)-2,3-Dihydroxy-3-methylbutanoate => 3-Methyl-2-oxobutanoic acid. (R)-2,3-Dihydroxy-3-methylbutanoate <=> 3-Methyl-2-oxobutanoic acid + H2O (R04441, EC 4.2.1.9). Catalysed by dihydroxy-acid dehydratase: ilvD (FIC82_008760), ilvD (FIC82_008765).
(5) 3-Methyl-2-oxobutanoic acid => L-Valine. L-Valine + 2-Oxoglutarate <=> 3-Methyl-2-oxobutanoic acid + L-Glutamate (R01214, EC 2.6.1.42). Catalysed by branched-chain amino acid aminotransferase: FIC82_008845, FIC82_012555.
(6) New starting compound: 2-Oxobutanoate => (S)-2-Aceto-2-hydroxybutanoate. Pyruvate + 2-Oxobutanoate <=> (S)-2-Aceto-2-hydroxybutanoate + CO2 (R08648, EC 2.2.1.6). Catalysed by acetolactate synthase I/II/III large subunit: FIC82_008815; acetolactate synthase I/III small subunit: ilvN.
(7) (S)-2-Aceto-2-hydroxybutanoate <=> (R)-3-Hydroxy-3-methyl-2-oxopentanoate (R05069, EC 1.1.1.86). Catalysed by ketol-acid reductoisomerase: ilvC.
(8) (R)-3-Hydroxy-3-methyl-2-oxopentanoate <=> (R)-2,3-Dihydroxy-3-methylpentanoate. (R)-2,3-Dihydroxy-3-methylpentanoate + NADP+ <=> (R)-3-Hydroxy-3-methyl-2-oxopentanoate + NADPH + H+ (R05068, EC 1.1.1.86). Catalysed by ketol-acid reductoisomerase: ilvC.
(9) (R)-2,3-Dihydroxy-3-methylpentanoate => (S)-3-Methyl-2-oxopentanoic acid. (R)-2,3-Dihydroxy-3-methylpentanoate <=> (S)-3-Methyl-2-oxopentanoic acid + H2O (R05070, EC 4.2.1.9). Catalysed by dihydroxy-acid dehydratase: ilvD.
(10) (S)-3-Methyl-2-oxopentanoic acid => L-Isoleucine. L-Isoleucine + 2-Oxoglutarate <=> (S)-3-Methyl-2-oxopentanoic acid + L-Glutamate (R02199, EC 2.6.1.42). Catalysed by branched-chain amino acid aminotransferase: FIC82_008845, FIC82_012555.

Reaction sequence 2:
(1) 3-Methyl-2-oxobutanoic acid + Acetyl-CoA => alpha-Isopropylmalate. alpha-Isopropylmalate + CoA <=> Acetyl-CoA + 3-Methyl-2-oxobutanoic acid + H2O (R01213, EC 2.3.3.13). Catalysed by 2-isopropylmalate synthase: FIC82_008855, leuA (FIC82_009785).
(2) alpha-Isopropylmalate <=> (2R,3S)-3-Isopropylmalate. alpha-Isopropylmalate <=> 2-Isopropylmaleate + H2O (R03968, EC 4.2.1.33). Catalysed by 3-isopropylmalate/(R)-2-methylmalate dehydratase large subunit: leuC (FIC82_009060); 3-isopropylmalate/(R)-2-methylmalate dehydratase small subunit: leuD (FIC82_009065). Then: (2R,3S)-3-Isopropylmalate <=> 2-Isopropylmaleate + H2O (R04001, EC 4.2.1.33). Catalysed by 3-isopropylmalate/(R)-2-methylmalate dehydratase large subunit: leuC; 3-isopropylmalate/(R)-2-methylmalate dehydratase small subunit: leuD.
(3) (2R,3S)-3-Isopropylmalate => 4-Methyl-2-oxopentanoate. (2R,3S)-3-Isopropylmalate + NAD+ <=> (2S)-2-Isopropyl-3-oxosuccinate + NADH + H+ (R04426, EC 1.1.1.85). Catalysed by 3-isopropylmalate dehydrogenase: FIC82_008840. Then: 4-Methyl-2-oxopentanoate + CO2 <=> (2S)-2-Isopropyl-3-oxosuccinate (R01652). Non-enzymatic.

Reaction sequence 3 (genes listed for only part of it):
(1) Pyruvate => (R)-2-Methylmalate. Reaction R07399. No gene is listed for this step.
(2) (R)-2-Methylmalate => 2-Methylmaleate. (R)-2-Methylmalate <=> 2-Methylmaleate + H2O (R03896, EC 4.2.1.35). Catalysed by 3-isopropylmalate/(R)-2-methylmalate dehydratase large subunit: leuC; 3-isopropylmalate/(R)-2-methylmalate dehydratase small subunit: leuD.
(3) 2-Methylmaleate => D-erythro-3-Methylmalate. 2-Methylmaleate + H2O <=> D-erythro-3-Methylmalate (R03898, EC 4.2.1.35). Catalysed by 3-isopropylmalate/(R)-2-methylmalate dehydratase large subunit: leuC; 3-isopropylmalate/(R)-2-methylmalate dehydratase small subunit: leuD.
(4) D-erythro-3-Methylmalate => 2-Oxobutanoate. 2-Oxobutanoate + CO2 + NADH + H+ <=> D-erythro-3-Methylmalate + NAD+ (R00994, EC 1.1.1.85). Catalysed by 3-isopropylmalate dehydrogenase: FIC82_008840.

Further reactions:
* L-Threonine => 2-Oxobutanoate. L-Threonine <=> 2-Oxobutanoate + Ammonia (R00996, EC 4.3.1.19). Catalysed by threonine dehydratase: FIC82_007340, FIC82_011870.
* L-Leucine <=> 4-Methyl-2-oxopentanoate. L-Leucine + 2-Oxoglutarate <=> 4-Methyl-2-oxopentanoate + L-Glutamate (R01090, EC 2.6.1.42). Catalysed by branched-chain amino acid aminotransferase: FIC82_008845, FIC82_012555.

This pathway is Valine, leucine and isoleucine biosynthesis - Cellulosimicrobium protaetiae.
KEGG pathway cprt00290
Class: Metabolism > Amino acid metabolism

Modules complete in this genome:
* Valine/isoleucine biosynthesis, pyruvate => valine / 2-oxobutanoate => isoleucine (M00019)
* Isoleucine biosynthesis, threonine => 2-oxobutanoate => isoleucine (M00570)
* Leucine biosynthesis, 2-oxoisovalerate => 2-oxoisocaproate (M00432)
